Organism: Musa acuminata
Source: MapMan bin assignment (PLAZA 5.0)

MATE family (52):
Ma07_g24690, Ma03_g22180, Ma09_g26930, Ma04_g30230, Ma02_g15850, Ma07_g18690, Ma04_g19830, Ma01_g09630, Ma04_g06950, Ma10_g24830, Ma02_g15680, Ma07_g11550, Ma05_g22530, Ma11_g03110, Ma08_g02890, Ma05_g30290, Ma11_g08610, Ma01_g09520, Ma09_g11230, Ma08_g11700, Ma02_g11730, Ma11_g12020, Ma06_g02060, Ma07_g12640, Ma03_g14200,
Ma04_g34400, Ma06_g20080, Ma06_g16370, Ma04_g05090, Ma05_g08650, Ma08_g05030, Ma06_g26270, Ma08_g17580, Ma11_g15920, Ma05_g01790, Ma03_g30310, Ma08_g27180, Ma07_g23140, Ma08_g14470, Ma08_g31780, Ma04_g03840, Ma04_g29500, Ma03_g25340, Ma04_g26330, Ma07_g04600, Ma03_g16120, Ma03_g31000, Ma10_g14140, Ma11_g18130, Ma06_g05750,
Ma02_g05510, Ma10_g25310

Lipid-linked oligosaccharide transporter (1):
Ma11_g05380

MapMan bin: Solute transport > carrier-mediated transport > MOP superfamily
Identifier: 24.2.4
Parent bin: Solute transport > carrier-mediated transport
Child terms with annotated genes: Solute transport > carrier-mediated transport > MOP superfamily > MATE family (52); Solute transport > carrier-mediated transport > MOP superfamily > lipid-linked oligosaccharide transporter (RFT) (1)
